# DCAR_000539 targets

Organism: Daucus carota
Source: PlantRegMap
Method: promoter scan with the factor's binding motif, no further support

Genes with the motif in their promoter (598):
DCAR_011780, DCAR_002002, DCAR_007075, DCAR_006556, DCAR_027732, DCAR_001228, DCAR_023644, DCAR_028813, DCAR_020505, DCAR_024055, DCAR_021795, DCAR_015524, DCAR_031560, DCAR_011967, DCAR_015210, DCAR_004644, DCAR_003491, DCAR_030338, DCAR_003075, DCAR_028485, DCAR_005189, DCAR_030984, DCAR_014662, DCAR_019134, DCAR_023712,
DCAR_011022, DCAR_011766, DCAR_014483, DCAR_007296, DCAR_030588, DCAR_014587, DCAR_012598, DCAR_027335, DCAR_001370, DCAR_017140, DCAR_023689, DCAR_023572, DCAR_006282, DCAR_018177, DCAR_023225, DCAR_007505, DCAR_003837, DCAR_016998, DCAR_025677, DCAR_008005, DCAR_029394, DCAR_018102, DCAR_022133, DCAR_020111, DCAR_028551,
DCAR_009576, DCAR_000929, DCAR_018179, DCAR_003515, DCAR_011859, DCAR_020791, DCAR_022923, DCAR_024791, DCAR_004196, DCAR_025085, DCAR_004934, DCAR_023597, DCAR_010267, DCAR_009516, DCAR_009739, DCAR_004894, DCAR_019158, DCAR_027446, DCAR_022762, DCAR_016144, DCAR_032098, DCAR_002660, DCAR_025363, DCAR_005461, DCAR_026323,
DCAR_014391, DCAR_029464, DCAR_010596, DCAR_006925, DCAR_030111, DCAR_028564, DCAR_003637, DCAR_001247, DCAR_016823, DCAR_018705, DCAR_000635, DCAR_016856, DCAR_032433, DCAR_007390, DCAR_011475, DCAR_020558, DCAR_005457, DCAR_029887, DCAR_020290, DCAR_012604, DCAR_009090, DCAR_005017, DCAR_021758, DCAR_012819, DCAR_010511,
DCAR_002263, DCAR_013496, DCAR_023869, DCAR_011611, DCAR_024785, DCAR_008525, DCAR_030693, DCAR_016628, DCAR_014721, DCAR_019774, DCAR_002988, DCAR_027749, DCAR_019174, DCAR_016234, DCAR_017558, DCAR_007346, DCAR_017430, DCAR_032344, DCAR_013355, DCAR_014148, DCAR_020790, DCAR_001911, DCAR_013967, DCAR_028967, DCAR_004967,
DCAR_015679, DCAR_025205, DCAR_010487, DCAR_005330, DCAR_022908, DCAR_024465, DCAR_027783, DCAR_010935, DCAR_014195, DCAR_022392, DCAR_018487, DCAR_012272, DCAR_017080, DCAR_006296, DCAR_017150, DCAR_001519, DCAR_018483, DCAR_010249, DCAR_029163, DCAR_000710, DCAR_019738, DCAR_024996, DCAR_013190, DCAR_014774, DCAR_004103,
DCAR_028391, DCAR_020169, DCAR_028205, DCAR_026635, DCAR_021032, DCAR_000932, DCAR_011174, DCAR_009937, DCAR_015782, DCAR_022862, DCAR_026791, DCAR_011013, DCAR_012352, DCAR_009111, DCAR_012894, DCAR_007719, DCAR_026447, DCAR_012599, DCAR_008617, DCAR_007506, DCAR_003784, DCAR_020306, DCAR_012858, DCAR_005034, DCAR_005800,
DCAR_002106, DCAR_013083, DCAR_021882, DCAR_022623, DCAR_010315, DCAR_001818, DCAR_019176, DCAR_008352, DCAR_027438, DCAR_019226, DCAR_025207, DCAR_000891, DCAR_005459, DCAR_021649, DCAR_006180, DCAR_009512, DCAR_012178, DCAR_028050, DCAR_004193, DCAR_011970, DCAR_021274, DCAR_012944, DCAR_028607, DCAR_001211, DCAR_010020,
DCAR_012320, DCAR_027235, DCAR_014980, DCAR_017198, DCAR_023742, DCAR_026080, DCAR_003486, DCAR_026824, DCAR_015639, DCAR_018297, DCAR_021057, DCAR_014025, DCAR_030861, DCAR_005297, DCAR_020863, DCAR_024279, DCAR_014807, DCAR_016907, DCAR_030855, DCAR_011849, DCAR_024776, DCAR_031052, DCAR_023248, DCAR_019251, DCAR_019575,
DCAR_020720, DCAR_023522, DCAR_026278, DCAR_006473, DCAR_005630, DCAR_015096, DCAR_031413, DCAR_015978, DCAR_005698, DCAR_020518, DCAR_030082, DCAR_006695, DCAR_020440, DCAR_023610, DCAR_024669, DCAR_009119, DCAR_004555, DCAR_016759, DCAR_028165, DCAR_001259, DCAR_026540, DCAR_007858, DCAR_030752, DCAR_023205, DCAR_020010,
DCAR_017960, DCAR_022802, DCAR_001332, DCAR_000988, DCAR_020833, DCAR_023123, DCAR_002514, DCAR_002445, DCAR_015560, DCAR_030581, DCAR_025065, DCAR_011950, DCAR_004642, DCAR_017653, DCAR_007816, DCAR_007596, DCAR_008723, DCAR_026279, DCAR_012615, DCAR_021046, DCAR_014533, DCAR_026948, DCAR_020519, DCAR_023036, DCAR_013307,
DCAR_014153, DCAR_017973, DCAR_021457, DCAR_005619, DCAR_017339, DCAR_006530, DCAR_012595, DCAR_014611, DCAR_027673, DCAR_028956, DCAR_002435, DCAR_001385, DCAR_010894, DCAR_025083, DCAR_023687, DCAR_014228, DCAR_027809, DCAR_003363, DCAR_028857, DCAR_013635, DCAR_018051, DCAR_019270, DCAR_004708, DCAR_008279, DCAR_026563,
DCAR_003612, DCAR_012157, DCAR_026759, DCAR_023331, DCAR_011477, DCAR_017321, DCAR_016177, DCAR_004412, DCAR_020350, DCAR_023598, DCAR_031881, DCAR_007954, DCAR_009224, DCAR_017457, DCAR_012205, DCAR_011500, DCAR_023666, DCAR_004962, DCAR_014728, DCAR_023155, DCAR_001482, DCAR_031460, DCAR_018574, DCAR_008595, DCAR_014532,
DCAR_026620, DCAR_029348, DCAR_025084, DCAR_025839, DCAR_025100, DCAR_001906, DCAR_000539, DCAR_005637, DCAR_027341, DCAR_029669, DCAR_000358, DCAR_027276, DCAR_021430, DCAR_026006, DCAR_018484, DCAR_016602, DCAR_003216, DCAR_012610, DCAR_016666, DCAR_016604, DCAR_014932, DCAR_017176, DCAR_007956, DCAR_000825, DCAR_001074,
DCAR_026592, DCAR_012720, DCAR_020056, DCAR_019013, DCAR_004266, DCAR_027649, DCAR_022706, DCAR_021839, DCAR_027996, DCAR_002431, DCAR_028026, DCAR_002924, DCAR_006404, DCAR_008476, DCAR_006922, DCAR_029802, DCAR_004946, DCAR_020865, DCAR_008456, DCAR_025532, DCAR_001418, DCAR_000607, DCAR_015888, DCAR_001086, DCAR_019847,
DCAR_004803, DCAR_001209, DCAR_021909, DCAR_022606, DCAR_031181, DCAR_012350, DCAR_015284, DCAR_012414, DCAR_021755, DCAR_019775, DCAR_012813, DCAR_017642, DCAR_009953, DCAR_003679, DCAR_022426, DCAR_017267, DCAR_016004, DCAR_006345, DCAR_017141, DCAR_023223, DCAR_018672, DCAR_015811, DCAR_010688, DCAR_031240, DCAR_009429,
DCAR_008594, DCAR_015577, DCAR_001359, DCAR_008240, DCAR_000733, DCAR_021252, DCAR_028941, DCAR_011510, DCAR_013393, DCAR_005680, DCAR_018106, DCAR_023523, DCAR_014359, DCAR_002579, DCAR_001842, DCAR_019114, DCAR_021044, DCAR_015048, DCAR_000642, DCAR_026354, DCAR_011919, DCAR_015090, DCAR_018104, DCAR_029511, DCAR_011436,
DCAR_025218, DCAR_015667, DCAR_026906, DCAR_004413, DCAR_027136, DCAR_017859, DCAR_032237, DCAR_026468, DCAR_015958, DCAR_000969, DCAR_010286, DCAR_012577, DCAR_003492, DCAR_021445, DCAR_019327, DCAR_025086, DCAR_016777, DCAR_030256, DCAR_001220, DCAR_020806, DCAR_016994, DCAR_011151, DCAR_030888, DCAR_025621, DCAR_012492,
DCAR_032304, DCAR_009183, DCAR_025702, DCAR_032119, DCAR_021814, DCAR_031587, DCAR_004993, DCAR_028572, DCAR_021829, DCAR_026165, DCAR_014078, DCAR_015576, DCAR_027978, DCAR_005439, DCAR_019655, DCAR_012454, DCAR_015971, DCAR_000595, DCAR_004707, DCAR_021081, DCAR_015604, DCAR_008794, DCAR_021309, DCAR_005419, DCAR_029624,
DCAR_001557, DCAR_019950, DCAR_006676, DCAR_014639, DCAR_014425, DCAR_008663, DCAR_025961, DCAR_004990, DCAR_026316, DCAR_012253, DCAR_028787, DCAR_002276, DCAR_006153, DCAR_012329, DCAR_008257, DCAR_023521, DCAR_026783, DCAR_028662, DCAR_028535, DCAR_004573, DCAR_007262, DCAR_000591, DCAR_008845, DCAR_003820, DCAR_012601,
DCAR_010131, DCAR_004557, DCAR_014686, DCAR_010978, DCAR_015043, DCAR_009945, DCAR_023007, DCAR_030216, DCAR_008239, DCAR_024059, DCAR_013068, DCAR_002022, DCAR_005792, DCAR_029219, DCAR_028974, DCAR_021480, DCAR_021701, DCAR_029672, DCAR_020951, DCAR_012750, DCAR_029423, DCAR_015873, DCAR_001365, DCAR_027187, DCAR_018075,
DCAR_030452, DCAR_021783, DCAR_006006, DCAR_014079, DCAR_009116, DCAR_020734, DCAR_017370, DCAR_014046, DCAR_030178, DCAR_009219, DCAR_019209, DCAR_030688, DCAR_009114, DCAR_022660, DCAR_021190, DCAR_000982, DCAR_016010, DCAR_019210, DCAR_012645, DCAR_006275, DCAR_005795, DCAR_009690, DCAR_011560, DCAR_018485, DCAR_022534,
DCAR_008566, DCAR_006309, DCAR_016707, DCAR_029770, DCAR_023333, DCAR_008613, DCAR_017210, DCAR_020017, DCAR_015929, DCAR_013904, DCAR_008744, DCAR_002483, DCAR_025272, DCAR_030006, DCAR_029210, DCAR_027465, DCAR_013591, DCAR_000175, DCAR_030766, DCAR_007134, DCAR_003082, DCAR_012327, DCAR_002574, DCAR_011556, DCAR_013416,
DCAR_026946, DCAR_020392, DCAR_031130, DCAR_004182, DCAR_010748, DCAR_022906, DCAR_012295, DCAR_029417, DCAR_015539, DCAR_020171, DCAR_011628, DCAR_029218, DCAR_019678, DCAR_001407, DCAR_030473, DCAR_028994, DCAR_015987, DCAR_026239, DCAR_007114, DCAR_013906, DCAR_020746, DCAR_016896, DCAR_029883
